# Enterococcus faecium VRE3389

Carbohydrate-active enzymes of this genome, by CAZy family (locus or protein name [GenBank protein]).
Taxonomy ID: 1352
Lineage: cellular organisms; Bacteria; Bacillati; Bacillota; Bacilli; Lactobacillales; Enterococcaceae; Enterococcus
Glycoside Hydrolases (GH) in 62 proteins; GlycosylTransferases (GT) in 25 proteins; Polysaccharide Lyases (PL) in 1 proteins; Carbohydrate Esterases (CE) in 4 proteins; Auxiliary Activitys (AA) in 1 proteins; Carbohydrate-Binding Modules (CBM) in 9 proteins

GH1
  ISU51_10910 [QPQ15094.1]
  ISU51_12140 [QPQ15324.1]
  ISU51_02415 [QPQ16053.1]
  ISU51_03890 [QPQ16329.1]
  ISU51_12355 [QPQ15364.1]
  ISU51_12125 (AscB) [QPQ15321.1]
  ISU51_08165 [QPQ14613.1]
  ISU51_13675 (LacG) [QPQ15606.1]
  ISU51_15600 (LacG) [QPQ17215.1]
  ISU51_11110 [QPQ15129.1]
  ISU51_10870 [QPQ15087.1]
GH2
  ISU51_05760 (UidA) [QPQ16663.1]
  ISU51_05305 [QPQ16578.1]
GH3
  ISU51_05755 [QPQ16662.1]
GH4
  ISU51_03885 [QPQ16328.1]
  ISU51_14550 [QPQ17114.1]
  ISU51_08310 [QPQ14639.1]
GH13
  ISU51_11750 (TreC) [QPQ15250.1]
  ISU51_00170 [QPQ15672.1]
  ISU51_12145 [QPQ15325.1]
  ISU51_14580 (GtfA) [QPQ17119.1]
  ISU51_14575 (fragment) [QPQ17118.1]
  ISU51_06460 [QPQ16788.1]
GH23
  ISU51_13575 [QPQ15586.1]
  ISU51_08060 (fragment) [QPQ14594.1]
  ISU51_10985 [QPQ15108.1]
GH28
  ISU51_01430 [QPQ15874.1]
  ISU51_01460 [QPQ15879.1]
GH32
  ISU51_14680 [QPQ17134.1]
GH36
  ISU51_15340 [QPQ17047.1]
  ISU51_05300 [QPQ16577.1]
GH38
  ISU51_01340 [QPQ15856.1]
GH43
  ISU51_02135 [QPQ16000.1]
GH43+CBM91
  ISU51_01450 [QPQ15877.1]
GH51
  ISU51_02105 [QPQ15995.1]
  ISU51_02130 [QPQ16871.1]
GH53+CBM61
  ISU51_13660 [QPQ15603.1]
GH65
  ISU51_00205 [QPQ15679.1]
  ISU51_11940 [QPQ15286.1]
GH73
  ISU51_14320 (fragment) [QPQ16998.1]
  ISU51_00505 [QPQ15733.1]
  ISU51_11790 [QPQ15258.1]
  ISU51_13985 (fragment) [QPQ16949.1]
  ISU51_05685 [QPQ16649.1]
  ISU51_15165 [QPQ17022.1]
  ISU51_07515 [QPQ14499.1]
GH73+CBM50
  ISU51_06915 [QPQ14390.1]
GH73+CBM50+CBM50+CBM50+CBM50+CBM50+CBM50
  ISU51_01165 [QPQ15828.1]
GH78
  ISU51_06585 [QPQ16810.1]
GH85
  ISU51_12740 (fragment) [QPQ15431.1]
GH88
  ISU51_02990 [QPQ16157.1]
  ISU51_02980 [QPQ16155.1]
  ISU51_04530 (fragment) [QPQ16433.1]
GH92
  ISU51_01325 [QPQ15853.1]
GH105
  ISU51_01425 [QPQ15873.1]
  ISU51_12670 [QPQ15421.1]
GH125
  ISU51_01335 [QPQ15855.1]
GH154
  ISU51_02985 [QPQ16156.1]
GH170
  ISU51_10775 [QPQ15069.1]
  ISU51_06995 [QPQ14405.1]
GH172
  ISU51_10525 [QPQ15021.1]
GT1
  ISU51_08290 [QPQ14635.1]
GT2
  ISU51_11235 [QPQ15154.1]
  ISU51_09020 [QPQ14746.1]
  ISU51_12035 [QPQ15305.1]
  ISU51_09010 [QPQ14744.1]
  ISU51_12495 [QPQ15387.1]
  ISU51_08940 [QPQ14732.1]
GT2+GT2
  ISU51_08960 [QPQ14735.1]
GT4
  ISU51_04035 [QPQ16357.1]
  ISU51_08650 [QPQ14685.1]
  ISU51_04050 [QPQ16360.1]
  ISU51_08655 [QPQ14686.1]
  ISU51_08935 [QPQ14731.1]
GT8
  ISU51_06025 [QPQ16707.1]
  ISU51_06030 [QPQ16708.1]
GT14
  ISU51_08930 [QPQ14730.1]
GT26
  ISU51_04030 [QPQ16356.1]
GT28
  ISU51_09490 (MurG) [QPQ14832.1]
GT51
  ISU51_03830 [QPQ16317.1]
  ISU51_06865 [QPQ16858.1]
  ISU51_01355 [QPQ15859.1]
GT119
  ISU51_07315 [QPQ14460.1]
  ISU51_06225 [QPQ16743.1]
  ISU51_11210 [QPQ15149.1]
GTnc
  ISU51_09015 [QPQ14745.1]
PL9
  ISU51_11310 [QPQ15169.1]
CE4
  ISU51_03495 [QPQ16255.1]
CE8
  ISU51_01440 (fragment) [QPQ15875.1]
CE9
  ISU51_07580 (NagA) [QPQ14512.1]
CE12
  ISU51_01375 [QPQ15863.1]
AA10
  ISU51_08730 [QPQ14701.1]
CBM34+GH13
  ISU51_06315 [QPQ16759.1]
CBM50
  ISU51_07955 [QPQ14575.1]
  ISU51_07640 [QPQ14517.1]
  ISU51_07175 [QPQ14437.1]
  ISU51_11505 [QPQ15206.1]